IMP biosynthesis via de novo pathway in Fusarium austroafricanum

Class: Purine metabolism. Proteins placed by automatic annotation (unreviewed entries).

Sub-pathway: 5-amino-1-(5-phospho-D-ribosyl)imidazole from N(2)-formyl-N(1)-(5-phospho-D-ribosyl)glycinamide
Step 1 of 2: phosphoribosylformylglycinamidine synthase (EC 6.3.5.3). Genes: F53441_3307 (A0A8H4KQD7)
  N(2)-formyl-N(1)-(5-phospho-beta-D-ribosyl)glycinamide + L-glutamine + ATP + H2O = 2-formamido-N(1)-(5-O-phospho-beta-D-ribosyl)acetamidine + L-glutamate + ADP + phosphate + H(+) [RHEA:17129]
Step 2 of 2: phosphoribosylformylglycinamidine cyclo-ligase (EC 6.3.3.1). Genes: F53441_10760 (A0A8H4K690), F53441_8744 (A0A8H4KCI7)
  2-formamido-N(1)-(5-O-phospho-beta-D-ribosyl)acetamidine + ATP = 5-amino-1-(5-phospho-beta-D-ribosyl)imidazole + ADP + phosphate + H(+) [RHEA:23032]
Step 2 of 2: phosphoribosylformylglycinamidine cyclo-ligase (EC 6.3.3.1); phosphoribosylamine--glycine ligase (EC 6.3.4.13). Genes: F53441_10269 (A0A8H4K989)
  2-formamido-N(1)-(5-O-phospho-beta-D-ribosyl)acetamidine + ATP = 5-amino-1-(5-phospho-beta-D-ribosyl)imidazole + ADP + phosphate + H(+) [RHEA:23032]
  5-phospho-beta-D-ribosylamine + glycine + ATP = N(1)-(5-phospho-beta-D-ribosyl)glycinamide + ADP + phosphate + H(+) [RHEA:17453]

Sub-pathway: 5-amino-1-(5-phospho-D-ribosyl)imidazole-4-carboxylate from 5-amino-1-(5-phospho-D-ribosyl)imidazole (carboxylase route)
Step 1 of 1: phosphoribosylaminoimidazole carboxylase (EC 4.1.1.21). Genes: F53441_11099 (A0A8H4K6U2)
  5-amino-1-(5-phospho-D-ribosyl)imidazole-4-carboxylate + H(+) = 5-amino-1-(5-phospho-beta-D-ribosyl)imidazole + CO2 [RHEA:10792]

Sub-pathway: IMP from 5-formamido-1-(5-phospho-D-ribosyl)imidazole-4-carboxamide
Step 1 of 1: IMP cyclohydrolase (EC 3.5.4.10); phosphoribosylaminoimidazolecarboxamide formyltransferase (EC 2.1.2.3). Genes: F53441_2590 (A0A8H4KSN6)
  IMP + H2O = 5-formamido-1-(5-phospho-D-ribosyl)imidazole-4-carboxamide [RHEA:18445]
  (6R)-10-formyltetrahydrofolate + 5-amino-1-(5-phospho-beta-D-ribosyl)imidazole-4-carboxamide = 5-formamido-1-(5-phospho-D-ribosyl)imidazole-4-carboxamide + (6S)-5,6,7,8-tetrahydrofolate [RHEA:22192]

Sub-pathway: N(1)-(5-phospho-D-ribosyl)glycinamide from 5-phospho-alpha-D-ribose 1-diphosphate
Step 1 of 2: amidophosphoribosyltransferase (EC 2.4.2.14). Genes: F53441_5110 (A0A8H4KIT6)
  5-phospho-beta-D-ribosylamine + L-glutamate + diphosphate = 5-phospho-alpha-D-ribose 1-diphosphate + L-glutamine + H2O [RHEA:14905]

Not placed at a step:
Other members. Genes: F53441_3319 (A0A8H4KQY6)
